Protein ubiquitination in Penicillium nordicum

Class: Protein modification. Proteins placed by automatic annotation (unreviewed entries).

Other members. Genes: ACN38_g10465 (A0A0M8NST2), ACN38_g9704 (A0A0M8P2R6), ACN38_g8377 (A0A0M8P3U1), ACN38_g4447 (A0A0M8P3Z9), ACN38_g3615 (A0A0M8P4V6), ACN38_g390 (A0A0M8PAP1), ACN38_g5103 (A0A0M8PB08), ACN38_g3699 (A0A0M8PBN5), ACN38_g3371 (A0A0M8PCA0), ACN38_g8714 (A0A0M9WD68), ACN38_g7949 (A0A0M9WE13), ACN38_g7526 (A0A0M9WEB0), ACN38_g5603 (A0A0M9WG21), ACN38_g2866 (A0A0M9WIH6)
